Fluorobenzoate degradation - Azospira restricta
KEGG pathway ares00364
Organism: Azospira restricta (Prokaryotes > Bacteria > Betaproteobacteria > Azospira)
The steps and any description are KEGG's general ones. This genome's genes are matched to them by orthology.
Class: Metabolism > Xenobiotics biodegradation and metabolism

[Reactions]
- 3-Fluorocatechol => 2-Fluoro-cis,cis-muconate. 3-Fluorocatechol + Oxygen <=> 2-Fluoro-cis,cis-muconate (R08114, EC 1.13.11.1). Catalysed by catechol 1,2-dioxygenase: IWH25_00045.
- 4-Fluorocatechol => 3-Fluoro-cis,cis-muconate. 4-Fluorocatechol + Oxygen <=> 3-Fluoro-cis,cis-muconate (R08115, EC 1.13.11.1). Catalysed by catechol 1,2-dioxygenase: IWH25_00045.
